Organism: Fodinibius salinus. Proteins placed by automatic annotation (unreviewed entries).

Sub-pathway: CDP-diacylglycerol from sn-glycerol 3-phosphate
Step 3 of 3: phosphatidate cytidylyltransferase (EC 2.7.7.41). Genes: LX73_2489 (A0A5D3YHR1)
  a 1,2-diacyl-sn-glycero-3-phosphate + CTP + H(+) = a CDP-1,2-diacyl-sn-glycerol + diphosphate [RHEA:16229]

Pathway: CDP-diacylglycerol biosynthesis (phospholipid metabolism) in Fodinibius salinus.
